L-glutamate biosynthesis IV

Organism: Zea mays Ms71
Source: MaizeGDB_E2P2_Ms71 E2P2 pathway table (computationally predicted pathway/genome database)

Identifier: GLUGLNSYN-PWY
Synonyms: L-glutamate biosynthesis from L-glutamine
Pathway class: L-glutamate Biosynthesis
Part of: ammonia assimilation cycle I
Linked pathways: L-glutamine -> L-glutamine biosynthesis I
Evidence in the reference record: author statement, computational

Summary (from the reference record of this pathway):
Glutamate synthase (glutamine-oxoglutarate aminotransferase, GOGAT) is an important enzyme involved in ammonia (nitrogen) assimilation. Arabidopsis, like many other plants, has both NADH-dependent and Ferredoxin-dependent GOGAT (Fd-GOGAT). The ferredoxin-dependent GOGAT is the predominant form found in Arabidopsis (glutamate biosynthesis V).

Steps:
1. L-glutamine + 2-oxoglutarate + NADH + H+ => 2 L-glutamate + NAD+ (EC 1.4.1.14; GLUTAMATE-SYNTHASE-NADH-RXN)
   enzyme: glutamate synthase (NADH), encoded by Zm00035ab040640, Zm00035ab064200, Zm00035ab131360, Zm00035ab161650, Zm00035ab185100, Zm00035ab289960, Zm00035ab306560, Zm00035ab374180

Genes (8): Zm00035ab040640, Zm00035ab064200, Zm00035ab131360, Zm00035ab161650, Zm00035ab185100, Zm00035ab289960, Zm00035ab306560, Zm00035ab374180
